Organism: Oryza nivara
Source: PlantRegMap (part 5 of 8)
Method: promoter scan with the factor's binding motif, no further support

Genes with the motif in their promoter, continued:
ONIVA05G16900, ONIVA05G16910, ONIVA05G16920, ONIVA05G16980, ONIVA05G17000, ONIVA05G17010, ONIVA05G17060, ONIVA05G17070, ONIVA05G17080, ONIVA05G17090, ONIVA05G17110, ONIVA05G17140, ONIVA05G17150, ONIVA05G17160, ONIVA05G17170, ONIVA05G17190, ONIVA05G17200, ONIVA05G17230, ONIVA05G17280, ONIVA05G17290, ONIVA05G17300, ONIVA05G17310, ONIVA05G17340, ONIVA05G17370, ONIVA05G17380,
ONIVA05G17390, ONIVA05G17410, ONIVA05G17420, ONIVA05G17430, ONIVA05G17440, ONIVA05G17450, ONIVA05G17480, ONIVA05G17500, ONIVA05G17610, ONIVA05G17630, ONIVA05G17640, ONIVA05G17650, ONIVA05G17680, ONIVA05G17690, ONIVA05G17720, ONIVA05G17740, ONIVA05G17750, ONIVA05G17760, ONIVA05G17770, ONIVA05G17810, ONIVA05G17820, ONIVA05G17850, ONIVA05G17860, ONIVA05G17880, ONIVA05G17920,
ONIVA05G17960, ONIVA05G18010, ONIVA05G18040, ONIVA05G18050, ONIVA05G18060, ONIVA05G18070, ONIVA05G18100, ONIVA05G18110, ONIVA05G18120, ONIVA05G18140, ONIVA05G18220, ONIVA05G18240, ONIVA05G18270, ONIVA05G18280, ONIVA05G18300, ONIVA05G18310, ONIVA05G18320, ONIVA05G18340, ONIVA05G18380, ONIVA05G18400, ONIVA05G18410, ONIVA05G18420, ONIVA05G18440, ONIVA05G18460, ONIVA05G18500,
ONIVA05G18540, ONIVA05G18600, ONIVA05G18620, ONIVA05G18680, ONIVA05G18700, ONIVA05G18710, ONIVA05G18720, ONIVA05G18740, ONIVA05G18760, ONIVA05G18770, ONIVA05G18850, ONIVA05G18870, ONIVA05G18890, ONIVA05G18900, ONIVA05G18910, ONIVA05G18920, ONIVA05G18940, ONIVA05G18950, ONIVA05G18960, ONIVA05G18970, ONIVA05G19040, ONIVA05G19110, ONIVA05G19120, ONIVA05G19130, ONIVA05G19260,
ONIVA05G19310, ONIVA05G19330, ONIVA05G19340, ONIVA05G19360, ONIVA05G19380, ONIVA05G19400, ONIVA05G19460, ONIVA05G19470, ONIVA05G19480, ONIVA05G19520, ONIVA05G19540, ONIVA05G19560, ONIVA05G19570, ONIVA05G19610, ONIVA05G19620, ONIVA05G19630, ONIVA05G19660, ONIVA05G19670, ONIVA05G19680, ONIVA05G19710, ONIVA05G19720, ONIVA05G19750, ONIVA05G19790, ONIVA05G19810, ONIVA05G19850,
ONIVA05G19860, ONIVA05G19870, ONIVA05G19900, ONIVA05G19930, ONIVA05G19940, ONIVA05G19960, ONIVA05G19970, ONIVA05G20020, ONIVA05G20030, ONIVA05G20060, ONIVA05G20080, ONIVA05G20090, ONIVA05G20100, ONIVA05G20120, ONIVA05G20170, ONIVA05G20190, ONIVA05G20210, ONIVA05G20230, ONIVA05G20240, ONIVA05G20260, ONIVA05G20300, ONIVA05G20310, ONIVA05G20340, ONIVA05G20380, ONIVA05G20390,
ONIVA05G20400, ONIVA05G20410, ONIVA05G20420, ONIVA05G20460, ONIVA05G20470, ONIVA05G20510, ONIVA05G20570, ONIVA05G20610, ONIVA05G20620, ONIVA05G20640, ONIVA05G20650, ONIVA05G20700, ONIVA05G20800, ONIVA05G20820, ONIVA05G20840, ONIVA05G20870, ONIVA05G20880, ONIVA05G20890, ONIVA05G20900, ONIVA05G20970, ONIVA05G20980, ONIVA05G20990, ONIVA05G21030, ONIVA05G21040, ONIVA05G21060,
ONIVA05G21070, ONIVA05G21080, ONIVA05G21090, ONIVA05G21100, ONIVA05G21120, ONIVA05G21180, ONIVA05G21200, ONIVA05G21220, ONIVA05G21230, ONIVA05G21270, ONIVA05G21280, ONIVA05G21310, ONIVA05G21320, ONIVA05G21330, ONIVA05G21340, ONIVA05G21360, ONIVA05G21370, ONIVA05G21380, ONIVA05G21390, ONIVA05G21400, ONIVA05G21410, ONIVA05G21450, ONIVA05G21500, ONIVA05G21510, ONIVA05G21520,
ONIVA05G21530, ONIVA05G21580, ONIVA05G21590, ONIVA05G21620, ONIVA05G21660, ONIVA05G21690, ONIVA05G21720, ONIVA05G21730, ONIVA05G21770, ONIVA05G21790, ONIVA05G21850, ONIVA05G21860, ONIVA05G21880, ONIVA05G21890, ONIVA05G21900, ONIVA05G21940, ONIVA05G21960, ONIVA05G21970, ONIVA05G22000, ONIVA05G22030, ONIVA05G22070, ONIVA05G22080, ONIVA05G22090, ONIVA05G22120, ONIVA05G22160,
ONIVA05G22200, ONIVA05G22220, ONIVA05G22230, ONIVA05G22240, ONIVA05G22270, ONIVA05G22280, ONIVA05G22290, ONIVA05G22300, ONIVA05G22320, ONIVA05G22340, ONIVA05G22360, ONIVA05G22430, ONIVA05G22450, ONIVA05G22470, ONIVA05G22480, ONIVA05G22490, ONIVA05G22500, ONIVA05G22510, ONIVA05G22520, ONIVA05G22550, ONIVA05G22560, ONIVA05G22590, ONIVA05G22640, ONIVA05G22650, ONIVA05G22660,
ONIVA05G22670, ONIVA05G22680, ONIVA05G22720, ONIVA05G22770, ONIVA05G22790, ONIVA05G22820, ONIVA05G22830, ONIVA05G22840, ONIVA05G22860, ONIVA05G22870, ONIVA05G22890, ONIVA05G22940, ONIVA05G23090, ONIVA05G23100, ONIVA05G23120, ONIVA05G23130, ONIVA05G23150, ONIVA05G23180, ONIVA05G23210, ONIVA05G23240, ONIVA05G23250, ONIVA05G23270, ONIVA05G23280, ONIVA05G23330, ONIVA05G23360,
ONIVA05G23400, ONIVA05G23410, ONIVA05G23420, ONIVA05G23430, ONIVA05G23470, ONIVA05G23500, ONIVA05G23510, ONIVA05G23540, ONIVA05G23590, ONIVA05G23600, ONIVA05G23630, ONIVA05G23660, ONIVA05G23670, ONIVA05G23680, ONIVA05G23710, ONIVA05G23730, ONIVA05G23740, ONIVA05G23760, ONIVA05G23780, ONIVA05G23790, ONIVA05G23800, ONIVA05G23870, ONIVA05G23900, ONIVA05G23930, ONIVA05G23960,
ONIVA05G23990, ONIVA05G24010, ONIVA05G24030, ONIVA05G24080, ONIVA05G24090, ONIVA05G24100, ONIVA05G24110, ONIVA05G24130, ONIVA05G24180, ONIVA05G24190, ONIVA05G24220, ONIVA05G24230, ONIVA05G24240, ONIVA05G24290, ONIVA05G24300, ONIVA05G24330, ONIVA05G24390, ONIVA05G24480, ONIVA05G24490, ONIVA05G24500, ONIVA05G24540, ONIVA05G24550, ONIVA05G24580, ONIVA05G24590, ONIVA05G24650,
ONIVA05G24660, ONIVA05G24710, ONIVA05G24730, ONIVA05G24740, ONIVA05G24750, ONIVA05G24760, ONIVA05G24780, ONIVA05G24850, ONIVA05G24920, ONIVA05G24940, ONIVA05G24970, ONIVA05G25000, ONIVA05G25010, ONIVA05G25040, ONIVA05G25100, ONIVA05G25110, ONIVA05G25120, ONIVA05G25140, ONIVA05G25180, ONIVA05G25210, ONIVA05G25220, ONIVA05G25230, ONIVA05G25240, ONIVA05G25250, ONIVA05G25280,
ONIVA05G25340, ONIVA05G25350, ONIVA05G25380, ONIVA05G25420, ONIVA05G25460, ONIVA05G25550, ONIVA05G25560, ONIVA05G25570, ONIVA05G25580, ONIVA05G25610, ONIVA05G25660, ONIVA05G25690, ONIVA05G25760, ONIVA05G25780, ONIVA05G25820, ONIVA05G25830, ONIVA05G25840, ONIVA05G25850, ONIVA05G25870, ONIVA05G25900, ONIVA05G25920, ONIVA05G25930, ONIVA05G25940, ONIVA05G25950, ONIVA05G25960,
ONIVA05G25970, ONIVA05G25980, ONIVA05G25990, ONIVA05G26000, ONIVA05G26010, ONIVA05G26020, ONIVA05G26050, ONIVA05G26090, ONIVA05G26100, ONIVA05G26120, ONIVA05G26130, ONIVA05G26140, ONIVA05G26150, ONIVA05G26160, ONIVA05G26170, ONIVA05G26180, ONIVA05G26210, ONIVA05G26230, ONIVA05G26240, ONIVA05G26250, ONIVA05G26260, ONIVA05G26270, ONIVA05G26320, ONIVA05G26340, ONIVA05G26360,
ONIVA05G26380, ONIVA05G26440, ONIVA05G26450, ONIVA05G26460, ONIVA05G26470, ONIVA05G26510, ONIVA05G26520, ONIVA05G26530, ONIVA05G26540, ONIVA05G26560, ONIVA05G26580, ONIVA05G26610, ONIVA05G26630, ONIVA05G26670, ONIVA05G26680, ONIVA05G26690, ONIVA05G26700, ONIVA05G26710, ONIVA05G26740, ONIVA05G26750, ONIVA05G26770, ONIVA05G26780, ONIVA05G26800, ONIVA05G26810, ONIVA05G26820,
ONIVA05G26840, ONIVA05G26860, ONIVA05G26890, ONIVA05G26900, ONIVA05G26910, ONIVA05G26920, ONIVA05G26940, ONIVA05G26950, ONIVA05G26970, ONIVA05G27000, ONIVA05G27090, ONIVA05G27100, ONIVA05G27130, ONIVA05G27170, ONIVA05G27180, ONIVA05G27230, ONIVA05G27240, ONIVA05G27280, ONIVA05G27340, ONIVA05G27550, ONIVA05G27570, ONIVA05G27590, ONIVA05G27600, ONIVA05G27620, ONIVA05G27660,
ONIVA05G27670, ONIVA05G27680, ONIVA05G27690, ONIVA05G27720, ONIVA05G27730, ONIVA05G27740, ONIVA05G27750, ONIVA05G27830, ONIVA05G27890, ONIVA05G27910, ONIVA05G27920, ONIVA05G27960, ONIVA05G27970, ONIVA05G28000, ONIVA05G28010, ONIVA05G28020, ONIVA05G28050, ONIVA05G28070, ONIVA05G28080, ONIVA05G28110, ONIVA05G28120, ONIVA05G28130, ONIVA05G28140, ONIVA05G28160, ONIVA05G28180,
ONIVA05G28230, ONIVA05G28240, ONIVA05G28250, ONIVA05G28310, ONIVA05G28370, ONIVA05G28380, ONIVA05G28450, ONIVA05G28470, ONIVA05G28480, ONIVA05G28490, ONIVA05G28500, ONIVA05G28530, ONIVA05G28570, ONIVA05G28580, ONIVA05G28600, ONIVA05G28610, ONIVA05G28630, ONIVA05G28640, ONIVA05G28660, ONIVA05G28690, ONIVA05G28700, ONIVA05G28730, ONIVA05G28740, ONIVA05G28750, ONIVA05G28810,
ONIVA05G28830, ONIVA05G28870, ONIVA05G28890, ONIVA05G28900, ONIVA05G28930, ONIVA05G28940, ONIVA05G28950, ONIVA05G28960, ONIVA05G28970, ONIVA05G29010, ONIVA05G29020, ONIVA05G29030, ONIVA05G29040, ONIVA05G29060, ONIVA05G29080, ONIVA05G29140, ONIVA05G29180, ONIVA05G29190, ONIVA05G29280, ONIVA05G29290, ONIVA05G29300, ONIVA05G29310, ONIVA05G29320, ONIVA05G29330, ONIVA05G29360,
ONIVA05G29370, ONIVA05G29400, ONIVA05G29410, ONIVA05G29540, ONIVA05G29550, ONIVA05G29570, ONIVA05G29600, ONIVA05G29670, ONIVA05G29680, ONIVA05G29700, ONIVA05G29740, ONIVA05G29790, ONIVA05G29810, ONIVA05G29830, ONIVA05G29850, ONIVA05G29870, ONIVA05G29880, ONIVA05G29910, ONIVA05G29930, ONIVA05G29950, ONIVA05G29960, ONIVA05G29970, ONIVA05G30000, ONIVA05G30020, ONIVA05G30060,
ONIVA05G30070, ONIVA05G30110, ONIVA05G30140, ONIVA05G30190, ONIVA05G30220, ONIVA05G30230, ONIVA05G30250, ONIVA06G00010, ONIVA06G00030, ONIVA06G00040, ONIVA06G00050, ONIVA06G00060, ONIVA06G00080, ONIVA06G00170, ONIVA06G00200, ONIVA06G00230, ONIVA06G00240, ONIVA06G00250, ONIVA06G00270, ONIVA06G00280, ONIVA06G00320, ONIVA06G00370, ONIVA06G00450, ONIVA06G00490, ONIVA06G00500,
ONIVA06G00510, ONIVA06G00540, ONIVA06G00570, ONIVA06G00590, ONIVA06G00600, ONIVA06G00680, ONIVA06G00700, ONIVA06G00710, ONIVA06G00740, ONIVA06G00750, ONIVA06G00850, ONIVA06G00880, ONIVA06G00900, ONIVA06G00940, ONIVA06G00950, ONIVA06G00960, ONIVA06G00970, ONIVA06G00980, ONIVA06G01010, ONIVA06G01090, ONIVA06G01120, ONIVA06G01150, ONIVA06G01180, ONIVA06G01200, ONIVA06G01230,
ONIVA06G01250, ONIVA06G01260, ONIVA06G01300, ONIVA06G01330, ONIVA06G01340, ONIVA06G01350, ONIVA06G01370, ONIVA06G01380, ONIVA06G01400, ONIVA06G01430, ONIVA06G01440, ONIVA06G01450, ONIVA06G01460, ONIVA06G01470, ONIVA06G01490, ONIVA06G01500, ONIVA06G01520, ONIVA06G01550, ONIVA06G01580, ONIVA06G01590, ONIVA06G01620, ONIVA06G01630, ONIVA06G01640, ONIVA06G01680, ONIVA06G01700,
ONIVA06G01770, ONIVA06G01800, ONIVA06G01810, ONIVA06G01850, ONIVA06G01860, ONIVA06G01920, ONIVA06G01930, ONIVA06G01980, ONIVA06G01990, ONIVA06G02020, ONIVA06G02030, ONIVA06G02040, ONIVA06G02070, ONIVA06G02080, ONIVA06G02090, ONIVA06G02110, ONIVA06G02130, ONIVA06G02140, ONIVA06G02160, ONIVA06G02180, ONIVA06G02220, ONIVA06G02240, ONIVA06G02250, ONIVA06G02270, ONIVA06G02320,
ONIVA06G02340, ONIVA06G02350, ONIVA06G02360, ONIVA06G02380, ONIVA06G02410, ONIVA06G02420, ONIVA06G02460, ONIVA06G02560, ONIVA06G02590, ONIVA06G02640, ONIVA06G02680, ONIVA06G02700, ONIVA06G02730, ONIVA06G02740, ONIVA06G02750, ONIVA06G02760, ONIVA06G02770, ONIVA06G02780, ONIVA06G02800, ONIVA06G02820, ONIVA06G02840, ONIVA06G02850, ONIVA06G02860, ONIVA06G02880, ONIVA06G02890,
ONIVA06G02900, ONIVA06G02930, ONIVA06G02940, ONIVA06G02950, ONIVA06G02960, ONIVA06G02970, ONIVA06G02980, ONIVA06G03000, ONIVA06G03030, ONIVA06G03050, ONIVA06G03070, ONIVA06G03080, ONIVA06G03120, ONIVA06G03140, ONIVA06G03150, ONIVA06G03180, ONIVA06G03220, ONIVA06G03270, ONIVA06G03280, ONIVA06G03290, ONIVA06G03340, ONIVA06G03380, ONIVA06G03420, ONIVA06G03510, ONIVA06G03530,
ONIVA06G03570, ONIVA06G03580, ONIVA06G03640, ONIVA06G03650, ONIVA06G03660, ONIVA06G03680, ONIVA06G03750, ONIVA06G03760, ONIVA06G03770, ONIVA06G03780, ONIVA06G03810, ONIVA06G03840, ONIVA06G03880, ONIVA06G03890, ONIVA06G03910, ONIVA06G03920, ONIVA06G03960, ONIVA06G03980, ONIVA06G03990, ONIVA06G04000, ONIVA06G04040, ONIVA06G04050, ONIVA06G04060, ONIVA06G04090, ONIVA06G04110,
ONIVA06G04140, ONIVA06G04150, ONIVA06G04160, ONIVA06G04210, ONIVA06G04230, ONIVA06G04280, ONIVA06G04290, ONIVA06G04310, ONIVA06G04320, ONIVA06G04330, ONIVA06G04360, ONIVA06G04390, ONIVA06G04430, ONIVA06G04440, ONIVA06G04450, ONIVA06G04460, ONIVA06G04480, ONIVA06G04500, ONIVA06G04550, ONIVA06G04620, ONIVA06G04640, ONIVA06G04710, ONIVA06G04730, ONIVA06G04760, ONIVA06G04800,
ONIVA06G04820, ONIVA06G04830, ONIVA06G04840, ONIVA06G04860, ONIVA06G04950, ONIVA06G04960, ONIVA06G05000, ONIVA06G05020, ONIVA06G05050, ONIVA06G05080, ONIVA06G05110, ONIVA06G05150, ONIVA06G05160, ONIVA06G05240, ONIVA06G05250, ONIVA06G05260, ONIVA06G05280, ONIVA06G05310, ONIVA06G05330, ONIVA06G05350, ONIVA06G05380, ONIVA06G05390, ONIVA06G05410, ONIVA06G05420, ONIVA06G05440,
ONIVA06G05450, ONIVA06G05470, ONIVA06G05480, ONIVA06G05520, ONIVA06G05580, ONIVA06G05610, ONIVA06G05630, ONIVA06G05680, ONIVA06G05700, ONIVA06G05740, ONIVA06G05750, ONIVA06G05760, ONIVA06G05780, ONIVA06G05840, ONIVA06G05880, ONIVA06G05890, ONIVA06G05900, ONIVA06G05920, ONIVA06G05930, ONIVA06G05950, ONIVA06G05990, ONIVA06G06000, ONIVA06G06010, ONIVA06G06030, ONIVA06G06050,
ONIVA06G06070, ONIVA06G06090, ONIVA06G06110, ONIVA06G06130, ONIVA06G06140, ONIVA06G06210, ONIVA06G06230, ONIVA06G06250, ONIVA06G06270, ONIVA06G06280, ONIVA06G06300, ONIVA06G06310, ONIVA06G06330, ONIVA06G06400, ONIVA06G06410, ONIVA06G06420, ONIVA06G06440, ONIVA06G06460, ONIVA06G06480, ONIVA06G06500, ONIVA06G06510, ONIVA06G06590, ONIVA06G06620, ONIVA06G06650, ONIVA06G06670,
ONIVA06G06680, ONIVA06G06700, ONIVA06G06710, ONIVA06G06720, ONIVA06G06740, ONIVA06G06750, ONIVA06G06760, ONIVA06G06780, ONIVA06G06810, ONIVA06G06820, ONIVA06G06830, ONIVA06G06850, ONIVA06G06860, ONIVA06G06870, ONIVA06G06930, ONIVA06G07000, ONIVA06G07010, ONIVA06G07020, ONIVA06G07060, ONIVA06G07070, ONIVA06G07110, ONIVA06G07120, ONIVA06G07130, ONIVA06G07140, ONIVA06G07150,
ONIVA06G07160, ONIVA06G07200, ONIVA06G07210, ONIVA06G07240, ONIVA06G07250, ONIVA06G07270, ONIVA06G07310, ONIVA06G07320, ONIVA06G07350, ONIVA06G07370, ONIVA06G07380, ONIVA06G07390, ONIVA06G07400, ONIVA06G07500, ONIVA06G07550, ONIVA06G07560, ONIVA06G07580, ONIVA06G07600, ONIVA06G07690, ONIVA06G07740, ONIVA06G07750, ONIVA06G07770, ONIVA06G07780, ONIVA06G07790, ONIVA06G07800,
ONIVA06G07810, ONIVA06G07820, ONIVA06G07850, ONIVA06G07870, ONIVA06G07880, ONIVA06G07900, ONIVA06G07910, ONIVA06G07950, ONIVA06G07980, ONIVA06G07990, ONIVA06G08010, ONIVA06G08020, ONIVA06G08030, ONIVA06G08040, ONIVA06G08060, ONIVA06G08080, ONIVA06G08100, ONIVA06G08120, ONIVA06G08130, ONIVA06G08210, ONIVA06G08220, ONIVA06G08240, ONIVA06G08250, ONIVA06G08300, ONIVA06G08310,
ONIVA06G08380, ONIVA06G08400, ONIVA06G08420, ONIVA06G08440, ONIVA06G08460, ONIVA06G08470, ONIVA06G08490, ONIVA06G08540, ONIVA06G08550, ONIVA06G08560, ONIVA06G08570, ONIVA06G08580, ONIVA06G08590, ONIVA06G08600, ONIVA06G08610, ONIVA06G08620, ONIVA06G08650, ONIVA06G08660, ONIVA06G08670, ONIVA06G08690, ONIVA06G08760, ONIVA06G08790, ONIVA06G08830, ONIVA06G08880, ONIVA06G08890,
ONIVA06G08930, ONIVA06G08950, ONIVA06G08960, ONIVA06G08970, ONIVA06G08980, ONIVA06G08990, ONIVA06G09010, ONIVA06G09050, ONIVA06G09060, ONIVA06G09090, ONIVA06G09100, ONIVA06G09110, ONIVA06G09140, ONIVA06G09150, ONIVA06G09170, ONIVA06G09180, ONIVA06G09190, ONIVA06G09200, ONIVA06G09220, ONIVA06G09230, ONIVA06G09240, ONIVA06G09270, ONIVA06G09290, ONIVA06G09310, ONIVA06G09320,
ONIVA06G09330, ONIVA06G09380, ONIVA06G09400, ONIVA06G09420, ONIVA06G09430, ONIVA06G09450, ONIVA06G09460, ONIVA06G09470, ONIVA06G09490, ONIVA06G09540, ONIVA06G09590, ONIVA06G09610, ONIVA06G09630, ONIVA06G09650, ONIVA06G09700, ONIVA06G09710, ONIVA06G09720, ONIVA06G09760, ONIVA06G09780, ONIVA06G09790, ONIVA06G09830, ONIVA06G09900, ONIVA06G09910, ONIVA06G09920, ONIVA06G09970,
ONIVA06G10010, ONIVA06G10020, ONIVA06G10030, ONIVA06G10040, ONIVA06G10050, ONIVA06G10110, ONIVA06G10130, ONIVA06G10140, ONIVA06G10150, ONIVA06G10170, ONIVA06G10260, ONIVA06G10280, ONIVA06G10310, ONIVA06G10330, ONIVA06G10340, ONIVA06G10370, ONIVA06G10390, ONIVA06G10400, ONIVA06G10410, ONIVA06G10470, ONIVA06G10480, ONIVA06G10510, ONIVA06G10520, ONIVA06G10530, ONIVA06G10540,
ONIVA06G10550, ONIVA06G10560, ONIVA06G10610, ONIVA06G10630, ONIVA06G10640, ONIVA06G10670, ONIVA06G10680, ONIVA06G10700, ONIVA06G10710, ONIVA06G10740, ONIVA06G10750, ONIVA06G10790, ONIVA06G10810, ONIVA06G10820, ONIVA06G10840, ONIVA06G10860, ONIVA06G10900, ONIVA06G10920, ONIVA06G10950, ONIVA06G10960, ONIVA06G10970, ONIVA06G10980, ONIVA06G10990, ONIVA06G11000, ONIVA06G11020,
ONIVA06G11030, ONIVA06G11040, ONIVA06G11070, ONIVA06G11080, ONIVA06G11090, ONIVA06G11100, ONIVA06G11110, ONIVA06G11120, ONIVA06G11150, ONIVA06G11160, ONIVA06G11170, ONIVA06G11190, ONIVA06G11200, ONIVA06G11230, ONIVA06G11270, ONIVA06G11280, ONIVA06G11290, ONIVA06G11300, ONIVA06G11310, ONIVA06G11320, ONIVA06G11350, ONIVA06G11390, ONIVA06G11420, ONIVA06G11430, ONIVA06G11460,
ONIVA06G11490, ONIVA06G11520, ONIVA06G11530, ONIVA06G11540, ONIVA06G11570, ONIVA06G11620, ONIVA06G11660, ONIVA06G11680, ONIVA06G11690, ONIVA06G11710, ONIVA06G11720, ONIVA06G11780, ONIVA06G11790, ONIVA06G11810, ONIVA06G11820, ONIVA06G11830, ONIVA06G11840, ONIVA06G11900, ONIVA06G11920, ONIVA06G11930, ONIVA06G11950, ONIVA06G11960, ONIVA06G11990, ONIVA06G12030, ONIVA06G12040,
ONIVA06G12150, ONIVA06G12200, ONIVA06G12230, ONIVA06G12270, ONIVA06G12310, ONIVA06G12340, ONIVA06G12350, ONIVA06G12420, ONIVA06G12450, ONIVA06G12490, ONIVA06G12530, ONIVA06G12620, ONIVA06G12660, ONIVA06G12690, ONIVA06G12720, ONIVA06G12810, ONIVA06G12840, ONIVA06G12850, ONIVA06G12870, ONIVA06G12880, ONIVA06G12890, ONIVA06G12920, ONIVA06G12940, ONIVA06G12950, ONIVA06G12970,
ONIVA06G13000, ONIVA06G13010, ONIVA06G13150, ONIVA06G13170, ONIVA06G13180, ONIVA06G13250, ONIVA06G13300, ONIVA06G13310, ONIVA06G13320, ONIVA06G13330, ONIVA06G13350, ONIVA06G13370, ONIVA06G13390, ONIVA06G13500, ONIVA06G13520, ONIVA06G13530, ONIVA06G13560, ONIVA06G13570, ONIVA06G13580, ONIVA06G13630, ONIVA06G13640, ONIVA06G13670, ONIVA06G13690, ONIVA06G13710, ONIVA06G13730,
ONIVA06G13740, ONIVA06G13760, ONIVA06G13770, ONIVA06G13840, ONIVA06G13940, ONIVA06G13950, ONIVA06G13970, ONIVA06G13980, ONIVA06G13990, ONIVA06G14020, ONIVA06G14210, ONIVA06G14250, ONIVA06G14360, ONIVA06G14370, ONIVA06G14380, ONIVA06G14400, ONIVA06G14430, ONIVA06G14460, ONIVA06G14500, ONIVA06G14550, ONIVA06G14560, ONIVA06G14570, ONIVA06G14580, ONIVA06G14640, ONIVA06G14660,
ONIVA06G14710, ONIVA06G14720, ONIVA06G14730, ONIVA06G14740, ONIVA06G14750, ONIVA06G14760, ONIVA06G14820, ONIVA06G14870, ONIVA06G14880, ONIVA06G14900, ONIVA06G14920, ONIVA06G14930, ONIVA06G14980, ONIVA06G15000, ONIVA06G15020, ONIVA06G15030, ONIVA06G15060, ONIVA06G15070, ONIVA06G15110, ONIVA06G15120, ONIVA06G15190, ONIVA06G15240, ONIVA06G15260, ONIVA06G15270, ONIVA06G15280,
ONIVA06G15310, ONIVA06G15320, ONIVA06G15330, ONIVA06G15370, ONIVA06G15400, ONIVA06G15430, ONIVA06G15440, ONIVA06G15450, ONIVA06G15460, ONIVA06G15470, ONIVA06G15490, ONIVA06G15520, ONIVA06G15540, ONIVA06G15570, ONIVA06G15690, ONIVA06G15700, ONIVA06G15710, ONIVA06G15760, ONIVA06G15780, ONIVA06G15800, ONIVA06G15820, ONIVA06G15870, ONIVA06G15910, ONIVA06G15940, ONIVA06G15980,
ONIVA06G16000, ONIVA06G16060, ONIVA06G16150, ONIVA06G16160, ONIVA06G16170, ONIVA06G16180, ONIVA06G16220, ONIVA06G16240, ONIVA06G16260, ONIVA06G16270, ONIVA06G16340, ONIVA06G16370, ONIVA06G16400, ONIVA06G16420, ONIVA06G16530, ONIVA06G16590, ONIVA06G16600, ONIVA06G16670, ONIVA06G16690, ONIVA06G16710, ONIVA06G16720, ONIVA06G16730, ONIVA06G16750, ONIVA06G16760, ONIVA06G16820,
ONIVA06G16840, ONIVA06G16910, ONIVA06G16930, ONIVA06G16940, ONIVA06G17010, ONIVA06G17070, ONIVA06G17100, ONIVA06G17150, ONIVA06G17160, ONIVA06G17180, ONIVA06G17190, ONIVA06G17220, ONIVA06G17240, ONIVA06G17270, ONIVA06G17330, ONIVA06G17360, ONIVA06G17390, ONIVA06G17450, ONIVA06G17530, ONIVA06G17560, ONIVA06G17590, ONIVA06G17610, ONIVA06G17620, ONIVA06G17640, ONIVA06G17670,
ONIVA06G17890, ONIVA06G17910, ONIVA06G17930, ONIVA06G17950, ONIVA06G17970, ONIVA06G17990, ONIVA06G18030, ONIVA06G18040, ONIVA06G18050, ONIVA06G18060, ONIVA06G18090, ONIVA06G18150, ONIVA06G18230, ONIVA06G18240, ONIVA06G18280, ONIVA06G18290, ONIVA06G18410, ONIVA06G18440, ONIVA06G18460, ONIVA06G18470, ONIVA06G18490, ONIVA06G18500, ONIVA06G18520, ONIVA06G18540, ONIVA06G18570,
ONIVA06G18590, ONIVA06G18600, ONIVA06G18620, ONIVA06G18650, ONIVA06G18730, ONIVA06G18750, ONIVA06G18760, ONIVA06G18780, ONIVA06G18790, ONIVA06G18810, ONIVA06G18870, ONIVA06G18910, ONIVA06G18950, ONIVA06G18960, ONIVA06G18970, ONIVA06G18980, ONIVA06G19000, ONIVA06G19020, ONIVA06G19040, ONIVA06G19070, ONIVA06G19090, ONIVA06G19110, ONIVA06G19120, ONIVA06G19150, ONIVA06G19160,
ONIVA06G19200, ONIVA06G19210, ONIVA06G19220, ONIVA06G19250, ONIVA06G19260, ONIVA06G19280, ONIVA06G19320, ONIVA06G19330, ONIVA06G19360, ONIVA06G19380, ONIVA06G19390, ONIVA06G19410, ONIVA06G19440, ONIVA06G19500, ONIVA06G19520, ONIVA06G19540, ONIVA06G19560, ONIVA06G19610, ONIVA06G19640, ONIVA06G19650, ONIVA06G19680, ONIVA06G19690, ONIVA06G19700, ONIVA06G19750, ONIVA06G19760,
ONIVA06G19780, ONIVA06G19850, ONIVA06G19910, ONIVA06G19950, ONIVA06G20050, ONIVA06G20070, ONIVA06G20130, ONIVA06G20150, ONIVA06G20160, ONIVA06G20190, ONIVA06G20210, ONIVA06G20220, ONIVA06G20230, ONIVA06G20270, ONIVA06G20350, ONIVA06G20390, ONIVA06G20420, ONIVA06G20510, ONIVA06G20520, ONIVA06G20530, ONIVA06G20550, ONIVA06G20560, ONIVA06G20580, ONIVA06G20610, ONIVA06G20630,
ONIVA06G20650, ONIVA06G20660, ONIVA06G20670, ONIVA06G20680, ONIVA06G20690, ONIVA06G20710, ONIVA06G20730, ONIVA06G20760, ONIVA06G20780, ONIVA06G20800, ONIVA06G20840, ONIVA06G20850, ONIVA06G20860, ONIVA06G20880, ONIVA06G20910, ONIVA06G20940, ONIVA06G20950, ONIVA06G21030, ONIVA06G21040, ONIVA06G21160, ONIVA06G21220, ONIVA06G21230, ONIVA06G21240, ONIVA06G21310, ONIVA06G21320,
ONIVA06G21380, ONIVA06G21400, ONIVA06G21420, ONIVA06G21440, ONIVA06G21480, ONIVA06G21550, ONIVA06G21580, ONIVA06G21600, ONIVA06G21630, ONIVA06G21650, ONIVA06G21660, ONIVA06G21670, ONIVA06G21690, ONIVA06G21700, ONIVA06G21710, ONIVA06G21730, ONIVA06G21750, ONIVA06G21760, ONIVA06G21790, ONIVA06G21840, ONIVA06G21860, ONIVA06G21880, ONIVA06G21920, ONIVA06G22000, ONIVA06G22010,
ONIVA06G22080, ONIVA06G22100, ONIVA06G22110, ONIVA06G22130, ONIVA06G22150, ONIVA06G22170, ONIVA06G22200, ONIVA06G22210, ONIVA06G22250, ONIVA06G22270, ONIVA06G22280, ONIVA06G22300, ONIVA06G22310, ONIVA06G22330, ONIVA06G22340, ONIVA06G22350, ONIVA06G22360, ONIVA06G22390, ONIVA06G22420, ONIVA06G22440, ONIVA06G22460, ONIVA06G22470, ONIVA06G22480, ONIVA06G22520, ONIVA06G22530,
ONIVA06G22540, ONIVA06G22550, ONIVA06G22580, ONIVA06G22600, ONIVA06G22610, ONIVA06G22660, ONIVA06G22690, ONIVA06G22740, ONIVA06G22750, ONIVA06G22760, ONIVA06G22770, ONIVA06G22790, ONIVA06G22800, ONIVA06G22830, ONIVA06G22840, ONIVA06G22880, ONIVA06G22930, ONIVA06G23010, ONIVA06G23020, ONIVA06G23040, ONIVA06G23060, ONIVA06G23170, ONIVA06G23180, ONIVA06G23190, ONIVA06G23220,
ONIVA06G23300, ONIVA06G23370, ONIVA06G23390, ONIVA06G23420, ONIVA06G23440, ONIVA06G23460, ONIVA06G23590, ONIVA06G23650, ONIVA06G23680, ONIVA06G23700, ONIVA06G23720, ONIVA06G23770, ONIVA06G23790, ONIVA06G23800, ONIVA06G23830, ONIVA06G23840, ONIVA06G23860, ONIVA06G23870, ONIVA06G23880, ONIVA06G23890, ONIVA06G23900, ONIVA06G23910, ONIVA06G23920, ONIVA06G23930, ONIVA06G23950,
ONIVA06G23960, ONIVA06G23980, ONIVA06G24050, ONIVA06G24070, ONIVA06G24090, ONIVA06G24100, ONIVA06G24120, ONIVA06G24130, ONIVA06G24140, ONIVA06G24200, ONIVA06G24210, ONIVA06G24260, ONIVA06G24310, ONIVA06G24330, ONIVA06G24470, ONIVA06G24490, ONIVA06G24500, ONIVA06G24540, ONIVA06G24560, ONIVA06G24590, ONIVA06G24650, ONIVA06G24660, ONIVA06G24680, ONIVA06G24700, ONIVA06G24710,
ONIVA06G24720, ONIVA06G24730, ONIVA06G24740, ONIVA06G24750, ONIVA06G24760, ONIVA06G24790, ONIVA06G24820, ONIVA06G24840, ONIVA06G24900, ONIVA06G24940, ONIVA06G24950, ONIVA06G24960, ONIVA06G25000, ONIVA06G25010, ONIVA06G25040, ONIVA06G25050, ONIVA06G25060, ONIVA06G25090, ONIVA06G25100, ONIVA06G25110, ONIVA06G25140, ONIVA06G25150, ONIVA06G25180, ONIVA06G25190, ONIVA06G25210,
ONIVA06G25220, ONIVA06G25240, ONIVA06G25250, ONIVA06G25260, ONIVA06G25280, ONIVA06G25290, ONIVA06G25310, ONIVA06G25320, ONIVA06G25340, ONIVA06G25380, ONIVA06G25390, ONIVA06G25400, ONIVA06G25410, ONIVA06G25440, ONIVA06G25450, ONIVA06G25480, ONIVA06G25500, ONIVA06G25510, ONIVA06G25550, ONIVA06G25580, ONIVA06G25590, ONIVA06G25620, ONIVA06G25630, ONIVA06G25660, ONIVA06G25680,
ONIVA06G25710, ONIVA06G25720, ONIVA06G25730, ONIVA06G25740, ONIVA06G25760, ONIVA06G25790, ONIVA06G25850, ONIVA06G25860, ONIVA06G25870, ONIVA06G25880, ONIVA06G25890, ONIVA06G25910, ONIVA06G25920, ONIVA06G25930, ONIVA06G25950, ONIVA06G25960, ONIVA06G25990, ONIVA06G26010, ONIVA06G26040, ONIVA06G26050, ONIVA06G26060, ONIVA06G26080, ONIVA06G26100, ONIVA06G26110, ONIVA06G26120,
ONIVA06G26130, ONIVA06G26140, ONIVA06G26150, ONIVA06G26170, ONIVA06G26180, ONIVA06G26220, ONIVA06G26230, ONIVA06G26270, ONIVA06G26310, ONIVA06G26360, ONIVA06G26370, ONIVA06G26380, ONIVA06G26400, ONIVA06G26440, ONIVA06G26450, ONIVA06G26510, ONIVA06G26530, ONIVA06G26540, ONIVA06G26550, ONIVA06G26570, ONIVA06G26610, ONIVA06G26640, ONIVA06G26680, ONIVA06G26740, ONIVA06G26750,
ONIVA06G26770, ONIVA06G26780, ONIVA06G26790, ONIVA06G26800, ONIVA06G26820, ONIVA06G26830, ONIVA06G26840, ONIVA06G26920, ONIVA06G26950, ONIVA06G26960, ONIVA06G26990, ONIVA06G27080, ONIVA06G27090, ONIVA06G27100, ONIVA06G27140, ONIVA06G27170, ONIVA06G27180, ONIVA06G27190, ONIVA06G27200, ONIVA06G27210, ONIVA06G27230, ONIVA06G27250, ONIVA06G27260, ONIVA06G27270, ONIVA06G27280,
ONIVA06G27410, ONIVA06G27450, ONIVA06G27460, ONIVA06G27480, ONIVA06G27490, ONIVA06G27500, ONIVA06G27530, ONIVA06G27540, ONIVA06G27550, ONIVA06G27570, ONIVA06G27610, ONIVA06G27620, ONIVA06G27630, ONIVA06G27640, ONIVA06G27650, ONIVA06G27680, ONIVA06G27710, ONIVA06G27730, ONIVA06G27810, ONIVA06G27820, ONIVA06G27830, ONIVA06G27900, ONIVA06G27910, ONIVA06G27930, ONIVA06G27940,
ONIVA06G27950, ONIVA06G27960, ONIVA06G27990, ONIVA06G28000, ONIVA06G28020, ONIVA06G28030, ONIVA06G28040, ONIVA06G28050, ONIVA06G28070, ONIVA06G28080, ONIVA06G28090, ONIVA06G28110, ONIVA06G28190, ONIVA06G28220, ONIVA06G28230, ONIVA06G28240, ONIVA06G28260, ONIVA06G28290, ONIVA06G28300, ONIVA06G28320, ONIVA06G28350, ONIVA06G28360, ONIVA06G28370, ONIVA06G28380, ONIVA06G28390,
ONIVA06G28410, ONIVA06G28440, ONIVA06G28500, ONIVA06G28510, ONIVA06G28520, ONIVA06G28530, ONIVA06G28540, ONIVA06G28580, ONIVA06G28600, ONIVA06G28640, ONIVA06G28660, ONIVA06G28670, ONIVA06G28700, ONIVA06G28720, ONIVA06G28750, ONIVA06G28760, ONIVA06G28780, ONIVA06G28820, ONIVA06G28830, ONIVA06G28850, ONIVA06G28860, ONIVA06G28870, ONIVA06G28880, ONIVA06G28910, ONIVA06G28920,
ONIVA06G28930, ONIVA06G28940, ONIVA06G28960, ONIVA06G28970, ONIVA06G29020, ONIVA06G29060, ONIVA06G29110, ONIVA06G29140, ONIVA06G29170, ONIVA06G29210, ONIVA06G29230, ONIVA06G29250, ONIVA06G29270, ONIVA06G29300, ONIVA06G29320, ONIVA06G29360, ONIVA06G29390, ONIVA06G29400, ONIVA06G29420, ONIVA06G29450, ONIVA06G29490, ONIVA06G29540, ONIVA06G29550, ONIVA06G29560, ONIVA06G29570,
ONIVA06G29580, ONIVA06G29590, ONIVA06G29620, ONIVA06G29630, ONIVA06G29650, ONIVA06G29710, ONIVA06G29720, ONIVA06G29730, ONIVA06G29740, ONIVA06G29760, ONIVA06G29770, ONIVA06G29790, ONIVA06G29820, ONIVA06G29850, ONIVA06G29870, ONIVA06G29890, ONIVA06G29900, ONIVA06G29910, ONIVA06G29960, ONIVA06G30000, ONIVA06G30010, ONIVA06G30020, ONIVA06G30040, ONIVA06G30070, ONIVA06G30100,
ONIVA06G30150, ONIVA06G30240, ONIVA06G30260, ONIVA06G30270, ONIVA06G30280, ONIVA06G30300, ONIVA06G30470, ONIVA06G30480, ONIVA06G30500, ONIVA06G30520, ONIVA06G30540, ONIVA06G30560, ONIVA06G30590, ONIVA06G30690, ONIVA06G30720, ONIVA06G30730, ONIVA06G30760, ONIVA06G30770, ONIVA06G30780, ONIVA06G30790, ONIVA06G30830, ONIVA06G30850, ONIVA06G30870, ONIVA06G30880, ONIVA06G31010,
ONIVA06G31020, ONIVA06G31090, ONIVA06G31120, ONIVA06G31130, ONIVA06G31180, ONIVA06G31190, ONIVA06G31200, ONIVA06G31210, ONIVA06G31250, ONIVA06G31290, ONIVA06G31320, ONIVA06G31350, ONIVA06G31370, ONIVA06G31380, ONIVA06G31400, ONIVA06G31420, ONIVA06G31450, ONIVA06G31460, ONIVA06G31510, ONIVA06G31540, ONIVA07G00020, ONIVA07G00040, ONIVA07G00070, ONIVA07G00120, ONIVA07G00130,
ONIVA07G00140, ONIVA07G00240, ONIVA07G00260, ONIVA07G00270, ONIVA07G00280, ONIVA07G00290, ONIVA07G00330, ONIVA07G00350, ONIVA07G00380, ONIVA07G00390, ONIVA07G00430, ONIVA07G00450, ONIVA07G00460, ONIVA07G00470, ONIVA07G00480, ONIVA07G00510, ONIVA07G00520, ONIVA07G00530, ONIVA07G00540, ONIVA07G00550, ONIVA07G00570, ONIVA07G00580, ONIVA07G00590, ONIVA07G00600, ONIVA07G00610,
ONIVA07G00620, ONIVA07G00630, ONIVA07G00640, ONIVA07G00650, ONIVA07G00670, ONIVA07G00690, ONIVA07G00710, ONIVA07G00720, ONIVA07G00760, ONIVA07G00780, ONIVA07G00870, ONIVA07G00890, ONIVA07G00920, ONIVA07G00950, ONIVA07G00960, ONIVA07G00970, ONIVA07G00980, ONIVA07G00990, ONIVA07G01040, ONIVA07G01050, ONIVA07G01120, ONIVA07G01130, ONIVA07G01160, ONIVA07G01170, ONIVA07G01180,
ONIVA07G01190, ONIVA07G01260, ONIVA07G01290, ONIVA07G01300, ONIVA07G01310, ONIVA07G01340, ONIVA07G01360, ONIVA07G01380, ONIVA07G01390, ONIVA07G01400, ONIVA07G01410, ONIVA07G01450, ONIVA07G01460, ONIVA07G01470, ONIVA07G01490, ONIVA07G01530, ONIVA07G01540, ONIVA07G01620, ONIVA07G01640, ONIVA07G01650, ONIVA07G01660, ONIVA07G01670, ONIVA07G01680, ONIVA07G01700, ONIVA07G01710

Regulon: ONIVA01G05270 targets
